One subsystem of Hypericibacter-adhaerens (paromita98/RECONSTRUCTION-OF-GENOME-SCALE-METABOLIC-MODEL), a genome-scale metabolic model of Hypericibacter adhaerens: 6 reactions and 9 genes.

reaction | equation | compartment | EC | gene rule | PMID
S-Adenosyl-L-methionine:L-methionine S-methyltransferase | L-Methionine + S-Adenosyl-L-methionine <-> S-Adenosyl-homocysteine + S-Methyl-L-methionine | cytosol | 2.1.1.12 | - | -
L-methionine methanethiol-lyase (deaminating;2-oxobutanoate-forming) | H2O + L-Methionine -> NH3 + MTTL + 2-Oxobutyrate | cytosol | 4.4.1.11 | NZ_CP042582_1_2001709_2000567 or NZ_CP042582_1_2053017_2051752 or NZ_CP042582_1_2345528_2344353 or NZ_CP042582_1_3045948_3047219 or NZ_CP042582_1_3414638_3413553 or NZ_CP042582_1_4412798_4411539 or NZ_CP042582_1_4787369_4786146 or NZ_CP042582_1_4916382_4915234 | -
Selenomethionine methanethiol-lyase (deaminating) | H2O + Selenomethionine <-> NH3 + 2-Oxobutyrate + Methaneselenol | cytosol | 4.4.1.11 | NZ_CP042582_1_2001682_2000567 or NZ_CP042582_1_2053017_2051752 or NZ_CP042582_1_2345528_2344353 or NZ_CP042582_1_3045948_3047219 or NZ_CP042582_1_3414638_3413553 or NZ_CP042582_1_4412798_4411539 or NZ_CP042582_1_4787369_4786146 or NZ_CP042582_1_4916382_4915234 | -
L-methionine methanethiol-lyase | L-Methionine <-> MTTL + 2-Aminobut-2-enoate | cytosol | 4.4.1.11 | NZ_CP042582_1_2001709_2000567 or NZ_CP042582_1_2053017_2051752 or NZ_CP042582_1_2345528_2344353 or NZ_CP042582_1_3045948_3047219 or NZ_CP042582_1_3414638_3413553 or NZ_CP042582_1_4412798_4411539 or NZ_CP042582_1_4787369_4786146 or NZ_CP042582_1_4916382_4915234 | -
2-Aminobut-2-enoate aminohydrolase (spontaneous) | H2O + 2-Aminobut-2-enoate -> NH3 + 2-Oxobutyrate | cytosol | 4.4.1.2 | NZ_CP042582_1_2001682_2000567 or NZ_CP042582_1_2053017_2051752 or NZ_CP042582_1_2345528_2344353 or NZ_CP042582_1_3045948_3047219 or NZ_CP042582_1_3414638_3413553 or NZ_CP042582_1_4412798_4411539 or NZ_CP042582_1_4787369_4786146 or NZ_CP042582_1_4916382_4915234 | -
S-Adenosyl-L-methionine:L-methionine S-methyltransferase | S-Adenosyl-L-methionine + Selenomethionine -> S-Adenosyl-homocysteine + Se-Methylselenomethionine | cytosol | 2.1.1.12 | - | -

Genes: NZ_CP042582_1_2001709_2000567, NZ_CP042582_1_2053017_2051752, NZ_CP042582_1_2345528_2344353, NZ_CP042582_1_3045948_3047219, NZ_CP042582_1_3414638_3413553, NZ_CP042582_1_4412798_4411539, NZ_CP042582_1_4787369_4786146, NZ_CP042582_1_4916382_4915234, NZ_CP042582_1_2001682_2000567

Subsystem: seleno-amino acid detoxification and volatilization I